DTTP biosynthesis in Flagellimonas hymeniacidonis

Class: Pyrimidine metabolism. Proteins placed by automatic annotation (unreviewed entries).

Member: thymidylate synthase (EC 2.1.1.45). Genes: thyA (FVB32_01480, A0A5C8V6F0)
  dUMP + (6R)-5,10-methylene-5,6,7,8-tetrahydrofolate = 7,8-dihydrofolate + dTMP [RHEA:12104]
